Menaquinone biosynthesis in Helicobacter ailurogastricus

Class: Quinol/quinone metabolism. Proteins placed by automatic annotation (unreviewed entries).

Member: cyclic dehypoxanthinyl futalosine synthase (EC 1.21.98.1). Genes: mqnC (HAL011_02730, A0A0K2XFL8)
  dehypoxanthine futalosine + S-adenosyl-L-methionine = cyclic dehypoxanthinylfutalosinate + 5'-deoxyadenosine + L-methionine + H(+) [RHEA:33083]
Member: 5,8-dihydroxy-2-naphthoate synthase (EC 4.1.99.29). Genes: mqnD (HAL011_02640, A0A0K2X9R5)
  cyclic dehypoxanthinylfutalosinate = 1,4-dihydroxy-6-naphthoate + dihydroxyacetone [RHEA:33087]
Member: chorismate dehydratase (EC 4.2.1.151). Genes: mqnA (HAL011_06140, A0A0K2X2P5)
  chorismate = 3-[(1-carboxyvinyl)-oxy]benzoate + H2O [RHEA:40051]
